Organism: Citrus clementina
Source: MapMan bin assignment (PLAZA 5.0)

Genes assigned to this bin (2):
- LOC18044854 (polygalacturonase At1g48100)
- LOC18051079 (polygalacturonase At1g48100)

MapMan bin: Cell wall organisation > pectin > modification and degradation > polygalacturonase activities > polygalacturonase (PGX1)
Identifier: 21.3.5.1.3
Parent bin: Cell wall organisation > pectin > modification and degradation > polygalacturonase activities
